EMBL GEMs Streptomyces tsukubensis F601: Membrane Metabolism
Organism: Streptomyces tsukubensis F601
12 reactions and 6 genes.
The model file names no subsystems; reactions are grouped by the subsystem or pathway that their identifiers have in BiGG, VMH, KEGG or MetaCyc, so a group may be only a fragment of its pathway.

- 3 H+ + (S)-Methylmalonyl-CoA + 2 NADPH + Arachidic acid → CO2 + CoA + H2O + 2 NADP+ + Methyl behenic acid in the cytosol. FASm220, encoded by WP_077964508.1.
- 3 H+ + (S)-Methylmalonyl-CoA + 2 NADPH + Methyl behenic acid → CO2 + CoA + H2O + 2 NADP+ + Dimethyl lignoceric acid in the cytosol. FASm240, encoded by WP_077964508.1.
- 3 H+ + (S)-Methylmalonyl-CoA + 2 NADPH + Dimethyl lignoceric acid → CO2 + CoA + H2O + 2 NADP+ + Tri-methyl hexacosanoate in the cytosol. FASm260, encoded by WP_077964508.1.
- 3 H+ + (S)-Methylmalonyl-CoA + 2 NADPH + Tri-methyl hexacosanoate → CO2 + CoA + H2O + 2 NADP+ + Tetra-methyl octacosanoate in the cytosol. FASm280, encoded by WP_077964508.1.
- 2 H+ + 2 Tetra-methyl octacosanoate + Phthiocerol A → 2 H2O + Phthiocerol dimycocerosate A (Mtb) in the cytosol. PDIMAS, no gene assigned.
- Acyl carrier protein + Arachidyl coenzyme A ⇌ CoA + Eicosanoyl-ACP (n-C20:0) in the cytosol. ARACHTA, no gene assigned.
- 14 H+ + 2 Malonyl-CoA + 2 (S)-Methylmalonyl-CoA + 10 NADPH + Eicosanoyl-ACP (n-C20:0) → 2 CO2 + 4 CoA + 5 H2O + 10 NADP+ + Phthiocerol precursor bound ACP in the cytosol. PREPTHS, encoded by WP_077966755.1 and WP_077967928.1 and WP_077972120.1.
- H2O + Phthiocerol precursor bound ACP → Acyl carrier protein + H+ + Phthiocerol precursor in the cytosol. PREPHACPH, encoded by WP_077974126.1.
- Acyl carrier protein + Phthiocerol precursor bound coenzyme A ⇌ CoA + Phthiocerol precursor bound ACP in the cytosol. PREPTTA, no gene assigned.
- ATP + CoA + Phthiocerol precursor → AMP + Diphosphate + Phthiocerol precursor bound coenzyme A in the cytosol. FACOALPREPH, encoded by WP_077963702.1.
- H+ + Phthiocerol precursor → CO2 + Phthiodolone in the cytosol. PHTHDLS, no gene assigned.
- S-Adenosyl-L-methionine + NADPH + Phthiodolone → S-Adenosyl-L-homocysteine + NADP+ + Phthiocerol A in the cytosol. PHTHS, no gene assigned.